# Cell wall organisation > cutin and suberin > cuticular lipid formation > alkane-forming pathway

Organism: Durio zibethinus
Source: MapMan bin assignment (PLAZA 5.0)

Cell wall organisation > cutin and suberin > cuticular lipid formation > alkane-forming pathway > CER1-CER3 alkane-forming complex (22):
- Duzib212G0692
- Duzib114G0438
- Duzib138G0750
- Duzib150G1405
- Duzib248G0918
- Duzib133G0762
- Duzib170G0645
- Duzib150G0737
- Duzib138G1167
- Duzib248G0883
- Duzib251G0159
- Duzib248G0502
- Duzib168G1935
- Duzib068G1345
- Duzib128G0647
- Duzib177G0020
- Duzib251G0745
- Duzib093G1229
- Duzib084G0650
- Duzib205G1191
- Duzib268G0419
- Duzib128G0676

Identifier: 21.9.1.7
Parent bin: Cell wall organisation > cutin and suberin > cuticular lipid formation
Child terms with annotated genes: Cell wall organisation > cutin and suberin > cuticular lipid formation > alkane-forming pathway > CER1-CER3 alkane-forming complex (22)
